Alanine, aspartate and glutamate metabolism - Corynebacterium simulans
KEGG pathway csp00250
Organism: Corynebacterium simulans (Prokaryotes > Bacteria > Actinomycetota > Corynebacterium)
Derived from the reference map by orthology, which does not show that the pathway is active here.
Class: Metabolism > Amino acid metabolism

[GABA (gamma-Aminobutyrate) shunt (module M00027, partly present)]
Step 1: L-Glutamate => 4-Aminobutanoate. Reaction R00261. No gene is listed for this step.
Step 2: 4-Aminobutanoate <=> Succinate semialdehyde. 4-Aminobutanoate + 2-Oxoglutarate <=> Succinate semialdehyde + L-Glutamate (R01648, EC 2.6.1.19). Catalysed by 4-aminobutyrate aminotransferase / (S)-3-amino-2-methylpropionate transaminase / 5-aminovalerate transaminase: gabT (WM42_0732).
Step 3: Succinate semialdehyde => Succinate. Succinate semialdehyde + NAD+ + H2O <=> Succinate + NADH + H+ (R00713, EC 1.2.1.16). Catalysed by succinate-semialdehyde dehydrogenase / glutarate-semialdehyde dehydrogenase: WM42_0425, WM42_0725, WM42_0731, WM42_1238, WM42_1483. Alternatively: Succinate semialdehyde + NADP+ + H2O <=> Succinate + NADPH + H+ (R00714, EC 1.2.1.16, 1.2.1.79). Catalysed by succinate-semialdehyde dehydrogenase / glutarate-semialdehyde dehydrogenase: WM42_0425, WM42_0725, WM42_0731, WM42_1238, WM42_1483.

[Further reactions]
* L-Glutamate <=> Ammonia + 2-Oxoglutarate. L-Glutamate + NADP+ + H2O <=> 2-Oxoglutarate + Ammonia + NADPH + H+ (R00248, EC 1.4.1.4). Catalysed by glutamate dehydrogenase (NADP+): WM42_2343.
* L-Glutamate => L-Glutamine. ATP + L-Glutamate + Ammonia <=> ADP + Orthophosphate + L-Glutamine (R00253, EC 6.3.1.2). Catalysed by glutamine synthetase: WM42_2220, WM42_2232.
* L-Glutamine => Ammonia + L-Glutamate. L-Glutamine + H2O <=> L-Glutamate + Ammonia (R00256, EC 3.5.1.2, 6.3.5.5). Catalysed by glutaminase: glsA (WM42_1943); carbamoyl-phosphate synthase large subunit: carB (WM42_0174); carbamoyl-phosphate synthase small subunit: carA (WM42_0175).
* L-Glutamine => Carbamoyl phosphate. 2 ATP + L-Glutamine + HCO3- + H2O <=> 2 ADP + Orthophosphate + L-Glutamate + Carbamoyl phosphate (R00575, EC 6.3.5.5). Catalysed by carbamoyl-phosphate synthase large subunit: carB; carbamoyl-phosphate synthase small subunit: carA.
* L-Glutamine => D-Glucosamine 6-phosphate. L-Glutamine + D-Fructose 6-phosphate <=> L-Glutamate + D-Glucosamine 6-phosphate (R00768, EC 2.6.1.16). Catalysed by glutamine---fructose-6-phosphate transaminase (isomerizing): glmS (WM42_0903).
* L-Glutamine => 5-Phosphoribosylamine. 5-Phosphoribosylamine + Diphosphate + L-Glutamate <=> L-Glutamine + 5-Phospho-alpha-D-ribose 1-diphosphate + H2O (R01072, EC 2.4.2.14). Catalysed by amidophosphoribosyltransferase: purF (WM42_1852).
* (S)-1-Pyrroline-5-carboxylate <=> L-Glutamate. (S)-1-Pyrroline-5-carboxylate + NAD+ + 2 H2O <=> L-Glutamate + NADH + H+ (R00707, EC 1.2.1.88). Catalysed by RHH-type transcriptional regulator, proline utilization regulon repressor / proline dehydrogenase / delta 1-pyrroline-5-carboxylate dehydrogenase: WM42_1684.
* (S)-1-Pyrroline-5-carboxylate <=> L-Glutamate. (S)-1-Pyrroline-5-carboxylate + NADP+ + 2 H2O <=> L-Glutamate + NADPH + H+ (R00708, EC 1.2.1.88). Catalysed by RHH-type transcriptional regulator, proline utilization regulon repressor / proline dehydrogenase / delta 1-pyrroline-5-carboxylate dehydrogenase: WM42_1684.
* L-Alanine <=> Pyruvate. L-Alanine + 2-Oxoglutarate <=> Pyruvate + L-Glutamate (R00258, EC 2.6.1.2). Catalysed by alanine-synthesizing transaminase: WM42_1672.
* Pyruvate => L-Alanine. L-Alanine + NAD+ + H2O <=> Pyruvate + Ammonia + NADH + H+ (R00396, EC 1.4.1.1). Catalysed by alanine dehydrogenase: ald (WM42_1962).
* L-Asparagine => L-Aspartate. L-Asparagine + H2O <=> L-Aspartate + Ammonia (R00485, EC 3.5.1.1). Catalysed by L-asparaginase: WM42_2298.
* L-Aspartate => Fumarate. L-Aspartate <=> Fumarate + Ammonia (R00490, EC 4.3.1.1). Catalysed by aspartate ammonia-lyase: aspA (WM42_0100).
* L-Aspartate <=> L-Asparagine. ATP + L-Aspartate + L-Glutamine + H2O <=> AMP + Diphosphate + L-Asparagine + L-Glutamate (R00578, EC 6.3.5.4). Catalysed by asparagine synthase (glutamine-hydrolysing): asnB (WM42_2248).
* L-Aspartate => N6-(1,2-Dicarboxyethyl)-AMP. GTP + IMP + L-Aspartate <=> GDP + Orthophosphate + N6-(1,2-Dicarboxyethyl)-AMP (R01135, EC 6.3.4.4). Catalysed by adenylosuccinate synthase: purA (WM42_1705).
* N6-(1,2-Dicarboxyethyl)-AMP => Fumarate. N6-(1,2-Dicarboxyethyl)-AMP <=> Fumarate + AMP (R01083, EC 4.3.2.2). Catalysed by adenylosuccinate lyase: purB (WM42_1837).
* L-Aspartate => N-Carbamoyl-L-aspartate. Carbamoyl phosphate + L-Aspartate <=> Orthophosphate + N-Carbamoyl-L-aspartate (R01397, EC 2.1.3.2). Catalysed by aspartate carbamoyltransferase catalytic subunit: pyrB (WM42_0177).
* L-Aspartate => N-(L-Arginino)succinate. ATP + L-Citrulline + L-Aspartate <=> AMP + Diphosphate + N-(L-Arginino)succinate (R01954, EC 6.3.4.5). Catalysed by argininosuccinate synthase: argG (WM42_0005).
* N-(L-Arginino)succinate => Fumarate. N-(L-Arginino)succinate <=> Fumarate + L-Arginine (R01086, EC 4.3.2.1). Catalysed by argininosuccinate lyase: argH (WM42_0006).

[Compounds on the reference map, across all species]
Ammonia; Pyruvate; L-Glutamate; 2-Oxoglutarate; Oxaloacetate; L-Alanine; Succinate; L-Aspartate; L-Glutamine; Fumarate; L-Asparagine; Citrate; Carbamoyl phosphate; Succinate semialdehyde; 4-Aminobutanoate; D-Glucosamine 6-phosphate; D-Aspartate; N-Carbamoyl-L-aspartate; 2-Oxoglutaramate; N-Acetyl-L-aspartate; 2-Oxosuccinamate; 5-Phosphoribosylamine; N-(L-Arginino)succinate; N6-(1,2-Dicarboxyethyl)-AMP; (S)-1-Pyrroline-5-carboxylate; N-Acetylaspartylglutamate; beta-Citryl-L-glutamate; N-Acetylaspartylglutamylglutamate

[Related pathways]
* Glycolysis / Gluconeogenesis; Citrate cycle (TCA cycle); Arginine biosynthesis; Purine metabolism; Pyrimidine metabolism; Glycine, serine and threonine metabolism; Monobactam biosynthesis; Lysine biosynthesis; Arginine and proline metabolism; Histidine metabolism; beta-Alanine metabolism; Cyanoamino acid metabolism; D-Amino acid metabolism; Glutathione metabolism; Amino sugar and nucleotide sugar metabolism; Pyruvate metabolism; Glyoxylate and dicarboxylate metabolism; Butanoate metabolism; C5-Branched dibasic acid metabolism; Nicotinate and nicotinamide metabolism; Pantothenate and CoA biosynthesis; Porphyrin metabolism; Nitrogen metabolism
